MapMan bin: Protein modification > phosphorylation > AGC protein kinase superfamily > protein kinase (AGC-VI/PKA)
Species: Spirodela polyrhiza
Database: MapMan bin assignment (MapMan store resource 545)
Identifier: 18.4.6.3
Parent bin: Protein modification > phosphorylation > AGC protein kinase superfamily

Genes assigned to this bin (2):
- spipo1g0046500
- spipo29g0012200
